Multi-process regulation > Programmed Cell Death (PCD) system > PCD suppressor protein kinase (ADI3)
Oryza sativa ssp. indica, MapMan bin assignment (PLAZA 5.0)

Identifier: 27.2.7
Parent bin: Multi-process regulation > Programmed Cell Death (PCD) system

Genes assigned to this bin (2):
- OsR498G0204441700.01
- OsR498G0409018300.01
